One subsystem of EMBL GEMs Azotobacter vinelandii CA, a genome-scale metabolic model of Azotobacter vinelandii CA: 12 reactions and 8 genes.
The model file names no subsystems; reactions are grouped by the subsystem or pathway that their identifiers have in BiGG, VMH, KEGG or MetaCyc, so a group may be only a fragment of its pathway.

1. Murein D,D-carboxypeptidase (murein5p3p) (periplasm), EC 3.4.16.4
   H2O + Two linked disacharide pentapeptide and tripeptide murein units (uncrosslinked, middle of chain) -> D-Alanine + Two linked disacharide tetrapeptide and tripeptide murein units (uncrosslinked, middle of chain)  (periplasm)
   Genes: ACZ5DL_RS19655 [WP_012699513_1] or dacB [WP_012700515_1]

2. Murein L,D-carboxypeptidase (murein4p3p) (periplasm), EC 3.4.17.13
   H2O + Two linked disacharide tetrapeptide and tripeptide murein units (uncrosslinked, middle of chain) -> D-Alanine + Two linked disacharide tripeptide murein units (uncrosslinked, middle of chain)  (periplasm)

3. Murein polymerizing transglycosylase
   2 Undecaprenyl-diphospho-N-acetylmuramoyl-(N-acetylglucosamine)-L-ala-D-glu-meso-2,6-diaminopimeloyl-D-ala-D-ala [cytosol] -> 2 H+ [cytosol] + 2 Undecaprenyl diphosphate [cytosol] + Two linked disacharide pentapeptide murein units (uncrosslinked, middle of chain) [periplasm]
   Genes: mrcB [WP_012702747_1] or ACZ5DL_RS02325 [WP_012703012_1] or (murJ [WP_012699825_1] and mrcB [WP_012702747_1]) or (murJ [WP_012699825_1] and ACZ5DL_RS02325 [WP_012703012_1])

4. Murein crosslinking transpeptidase 1A:(A2pm->D-ala) (periplasm)
   Two linked disacharide pentapeptide murein units (uncrosslinked, middle of chain) -> D-Alanine + Two disacharide linked murein units, pentapeptide crosslinked tetrapeptide (A2pm->D-ala) (middle of chain)  (periplasm)
   Genes: mrdA [WP_012699509_1] or ACZ5DL_RS17500 [WP_012699965_1] or mrcB [WP_012702747_1] or ACZ5DL_RS02325 [WP_012703012_1]

5. Murein D,D-carboxypeptidase (murein5px4p) (periplasm), EC 3.4.16.4
   H2O + Two disacharide linked murein units, pentapeptide crosslinked tetrapeptide (A2pm->D-ala) (middle of chain) -> D-Alanine + Two disacharide linked murein units, tetrapeptide corsslinked tetrapeptide (A2pm->D-ala) (middle of chain)  (periplasm)
   Genes: ACZ5DL_RS19655 [WP_012699513_1] or dacB [WP_012700515_1]

6. Murein L,D-carboxypeptidase (murein5px4p) (periplasm), EC 3.4.17.13
   H2O + Two disacharide linked murein units, pentapeptide crosslinked tetrapeptide (A2pm->D-ala) (middle of chain) -> D-Alanyl-D-alanine + Two disacharide linked murein units, tripeptide crosslinked tetrapeptide (A2pm->D-ala) (middle of chain)  (periplasm)

7. Murein crosslinking transpeptidase 1B:(A2pm->A2pm) (periplasm)
   Two linked disacharide pentapeptide murein units (uncrosslinked, middle of chain) -> D-Alanyl-D-alanine + Two disacharide linked murein units, pentapeptide corsslinked tripeptide (A2pm->A2pm) (middle of chain)  (periplasm)
   Genes: mrcB [WP_012702747_1] or ACZ5DL_RS02325 [WP_012703012_1]

8. Murein D,D-carboxypeptidase (murein5p5p) (periplasm), EC 3.4.16.4
   H2O + Two linked disacharide pentapeptide murein units (uncrosslinked, middle of chain) -> D-Alanine + Two linked disacharide pentapeptide and tetrapeptide murein units (uncrosslinked, middle of chain)  (periplasm)
   Genes: ACZ5DL_RS19655 [WP_012699513_1] or dacB [WP_012700515_1]

9. Murein D,D-carboxypeptidase (murein5p4p) (periplasm), EC 3.4.16.4
   H2O + Two linked disacharide pentapeptide and tetrapeptide murein units (uncrosslinked, middle of chain) -> D-Alanine + Two linked disacharide tetrapeptide murein units (uncrosslinked, middle of chain)  (periplasm)
   Genes: ACZ5DL_RS19655 [WP_012699513_1] or dacB [WP_012700515_1]

10. Murein polymerizing transglycosylase 2 (three linked units)
   Undecaprenyl-diphospho-N-acetylmuramoyl-(N-acetylglucosamine)-L-ala-D-glu-meso-2,6-diaminopimeloyl-D-ala-D-ala [cytosol] + Two linked disacharide pentapeptide murein units (uncrosslinked, middle of chain) [periplasm] -> H+ [cytosol] + Undecaprenyl diphosphate [cytosol] + Three linked disacharide pentapeptide murein units (uncrosslinked, middle of chain) [periplasm]
   Genes: WP_012698983.1 or mrcB [WP_012702747_1] or ACZ5DL_RS02325 [WP_012703012_1] or (murJ [WP_012699825_1] and mrcB [WP_012702747_1]) or (murJ [WP_012699825_1] and ACZ5DL_RS02325 [WP_012703012_1])

11. Murein crosslinking transpeptidase 1A:(A2pm->D-ala) (periplasm)
   Three linked disacharide pentapeptide murein units (uncrosslinked, middle of chain) -> 2 D-Alanine + Three disacharide linked murein units (pentapeptide crosslinked tetrapeptide (A2pm->D-ala) tetrapeptide corsslinked tetrapeptide (A2pm->D-ala)) (middle of chain)  (periplasm)
   Genes: mrdA [WP_012699509_1] or ACZ5DL_RS17500 [WP_012699965_1] or mrcB [WP_012702747_1] or ACZ5DL_RS02325 [WP_012703012_1]

12. Murein D,D-carboxypeptidase (murein5px4px4p) (periplasm), EC 3.4.16.4
   H2O + Three disacharide linked murein units (pentapeptide crosslinked tetrapeptide (A2pm->D-ala) tetrapeptide corsslinked tetrapeptide (A2pm->D-ala)) (middle of chain) -> D-Alanine + Three disacharide linked murein units (tetrapeptide crosslinked tetrapeptide (A2pm->D-ala) & tetrapeptide corsslinked tetrapeptide (A2pm->D-ala)) (middle of chain)  (periplasm)
   Genes: ACZ5DL_RS19655 [WP_012699513_1] or dacB [WP_012700515_1]

Genes: mrdA, ACZ5DL_RS17500, mrcB, ACZ5DL_RS02325, ACZ5DL_RS19655, dacB, murJ, WP_012698983.1

Subsystem: Murein Biosynthesis